Organism: Punica granatum
Source: MapMan bin assignment (PLAZA 5.0)

Module N (3):
PGR042G3530, PGR044G1796, PGR119G1061

Module Q (2):
PGR031G2750, PGR042G2304

Module P (2):
PGR028G0020, PGR069G0009

Non-core modules (31):
PGR083G1624, PGR044G1915, PGR102G3359, PGR102G3286, PGR042G0105, PGR044G2178, PGR031G1817, PGR142G0372, PGR102G1123, PGR042G1718, PGR042G3212, PGR031G3162, PGR042G2956, PGR142G1335, PGR004G2260, PGR031G1560, PGR004G0388, PGR042G1348, PGR142G0999, PGR042G3007, PGR042G3267, PGR042G1336, PGR044G1212, PGR042G0220, PGR042G1917,
PGR004G2434, PGR044G1351, PGR031G1377, PGR031G3096, PGR102G0153, PGR044G0931

Assembly (1):
PGR142G1353

MapMan bin: Cellular respiration > oxidative phosphorylation > NADH dehydrogenase complex
Identifier: 2.4.1
Parent bin: Cellular respiration > oxidative phosphorylation
Child terms with annotated genes: Cellular respiration > oxidative phosphorylation > NADH dehydrogenase complex > module N (electron input) (3); Cellular respiration > oxidative phosphorylation > NADH dehydrogenase complex > module Q (electron output) (2); Cellular respiration > oxidative phosphorylation > NADH dehydrogenase complex > module P (proton translocation) (2); Cellular respiration > oxidative phosphorylation > NADH dehydrogenase complex > non-core modules (31); Cellular respiration > oxidative phosphorylation > NADH dehydrogenase complex > assembly (1)
